One subsystem of EMBL GEMs Methylotenera mobilis JLW8, a genome-scale metabolic model of Methylotenera mobilis JLW8: 12 reactions and 7 genes.
The model file names no subsystems; reactions are grouped by the subsystem or pathway that their identifiers have in BiGG, VMH, KEGG or MetaCyc, so a group may be only a fragment of its pathway.

1. Murein D,D-carboxypeptidase (murein5p3p) (periplasm), EC 3.4.16.4
   H2O + Two linked disacharide pentapeptide and tripeptide murein units (uncrosslinked, middle of chain) -> D-Alanine + Two linked disacharide tetrapeptide and tripeptide murein units (uncrosslinked, middle of chain)  (periplasm)
   Genes: WP_015831383.1 or WP_041928913.1

2. Murein L,D-carboxypeptidase (murein4p3p) (periplasm), EC 3.4.17.13
   H2O + Two linked disacharide tetrapeptide and tripeptide murein units (uncrosslinked, middle of chain) -> D-Alanine + Two linked disacharide tripeptide murein units (uncrosslinked, middle of chain)  (periplasm)

3. Murein polymerizing transglycosylase
   2 Undecaprenyl-diphospho-N-acetylmuramoyl-(N-acetylglucosamine)-L-ala-D-glu-meso-2,6-diaminopimeloyl-D-ala-D-ala [cytosol] -> 2 H+ [cytosol] + 2 Undecaprenyl diphosphate [cytosol] + Two linked disacharide pentapeptide murein units (uncrosslinked, middle of chain) [periplasm]
   Genes: WP_015833072.1 or WP_015833089.1 or (WP_015831477.1 and WP_015833089.1)

4. Murein crosslinking transpeptidase 1A:(A2pm->D-ala) (periplasm)
   Two linked disacharide pentapeptide murein units (uncrosslinked, middle of chain) -> D-Alanine + Two disacharide linked murein units, pentapeptide crosslinked tetrapeptide (A2pm->D-ala) (middle of chain)  (periplasm)
   Genes: WP_015832947.1 or WP_015833089.1 or WP_015833193.1

5. Murein D,D-carboxypeptidase (murein5px4p) (periplasm), EC 3.4.16.4
   H2O + Two disacharide linked murein units, pentapeptide crosslinked tetrapeptide (A2pm->D-ala) (middle of chain) -> D-Alanine + Two disacharide linked murein units, tetrapeptide corsslinked tetrapeptide (A2pm->D-ala) (middle of chain)  (periplasm)
   Genes: WP_015831383.1 or WP_041928913.1

6. Murein crosslinking transpeptidase 1B:(A2pm->A2pm) (periplasm)
   Two linked disacharide pentapeptide murein units (uncrosslinked, middle of chain) -> D-Alanyl-D-alanine + Two disacharide linked murein units, pentapeptide corsslinked tripeptide (A2pm->A2pm) (middle of chain)  (periplasm)
   Genes: WP_015833089.1

7. Murein D,D-carboxypeptidase (murein5p5p) (periplasm), EC 3.4.16.4
   H2O + Two linked disacharide pentapeptide murein units (uncrosslinked, middle of chain) -> D-Alanine + Two linked disacharide pentapeptide and tetrapeptide murein units (uncrosslinked, middle of chain)  (periplasm)
   Genes: WP_015831383.1 or WP_041928913.1

8. Murein D,D-carboxypeptidase (murein5p4p) (periplasm), EC 3.4.16.4
   H2O + Two linked disacharide pentapeptide and tetrapeptide murein units (uncrosslinked, middle of chain) -> D-Alanine + Two linked disacharide tetrapeptide murein units (uncrosslinked, middle of chain)  (periplasm)
   Genes: WP_015831383.1 or WP_041928913.1

9. Murein L,D-carboxypeptidase (murein4p4p) (periplasm), EC 3.4.17.13
   H2O + Two linked disacharide tetrapeptide murein units (uncrosslinked, middle of chain) -> D-Alanine + Two linked disacharide tetrapeptide and tripeptide murein units (uncrosslinked, middle of chain)  (periplasm)

10. Murein polymerizing transglycosylase 2 (three linked units)
   Undecaprenyl-diphospho-N-acetylmuramoyl-(N-acetylglucosamine)-L-ala-D-glu-meso-2,6-diaminopimeloyl-D-ala-D-ala [cytosol] + Two linked disacharide pentapeptide murein units (uncrosslinked, middle of chain) [periplasm] -> H+ [cytosol] + Undecaprenyl diphosphate [cytosol] + Three linked disacharide pentapeptide murein units (uncrosslinked, middle of chain) [periplasm]
   Genes: WP_015833072.1 or WP_015833089.1 or (WP_015831477.1 and WP_015833089.1)

11. Murein crosslinking transpeptidase 1A:(A2pm->D-ala) (periplasm)
   Three linked disacharide pentapeptide murein units (uncrosslinked, middle of chain) -> 2 D-Alanine + Three disacharide linked murein units (pentapeptide crosslinked tetrapeptide (A2pm->D-ala) tetrapeptide corsslinked tetrapeptide (A2pm->D-ala)) (middle of chain)  (periplasm)
   Genes: WP_015832947.1 or WP_015833089.1 or WP_015833193.1

12. Murein D,D-carboxypeptidase (murein5px4px4p) (periplasm), EC 3.4.16.4
   H2O + Three disacharide linked murein units (pentapeptide crosslinked tetrapeptide (A2pm->D-ala) tetrapeptide corsslinked tetrapeptide (A2pm->D-ala)) (middle of chain) -> D-Alanine + Three disacharide linked murein units (tetrapeptide crosslinked tetrapeptide (A2pm->D-ala) & tetrapeptide corsslinked tetrapeptide (A2pm->D-ala)) (middle of chain)  (periplasm)
   Genes: WP_015831383.1 or WP_041928913.1

Genes: WP_015832947.1, WP_015833089.1, WP_015833193.1, WP_015831383.1, WP_041928913.1, WP_015833072.1, WP_015831477.1

Subsystem: Murein Biosynthesis